LPS lipid A biosynthesis in Thioflavicoccus mobilis 8321

Class: Bacterial outer membrane biogenesis. Proteins placed by automatic annotation (unreviewed entries).

Member: glucosamine-1-phosphate N-acetyltransferase (EC 2.3.1.157); UDP-N-acetylglucosamine diphosphorylase (EC 2.7.7.23). Genes: glmU (Thimo_1173, L0GTA2)
  alpha-D-glucosamine 1-phosphate + acetyl-CoA = N-acetyl-alpha-D-glucosamine 1-phosphate + CoA + H(+) [RHEA:13725]
  N-acetyl-alpha-D-glucosamine 1-phosphate + UTP + H(+) = UDP-N-acetyl-alpha-D-glucosamine + diphosphate [RHEA:13509]
Member: UDP-3-O-(3-hydroxymyristoyl)glucosamine N-acyltransferase (EC 2.3.1.191). Genes: lpxD (Thimo_0729, L0GS48)
  a UDP-3-O-[(3R)-3-hydroxyacyl]-alpha-D-glucosamine + a (3R)-hydroxyacyl-[ACP] = a UDP-2-N,3-O-bis[(3R)-3-hydroxyacyl]-alpha-D-glucosamine + holo-[ACP] + H(+) [RHEA:53836]
Member: lipid-A-disaccharide synthase (EC 2.4.1.182). Genes: lpxB (Thimo_0732, L0GUB7)
  a lipid X + a UDP-2-N,3-O-bis[(3R)-3-hydroxyacyl]-alpha-D-glucosamine = a lipid A disaccharide + UDP + H(+) [RHEA:67828]
